MapMan bin: Protein translocation > nucleus > nucleocytoplasmic transport > nuclear pore complex (NPC) > outer ring > scaffold nucleoporin (ALADIN)
Species: Solanum lycopersicum
Database: MapMan bin assignment (PLAZA 5.0)
Identifier: 23.5.1.1.1.8
Parent bin: Protein translocation > nucleus > nucleocytoplasmic transport > nuclear pore complex (NPC) > outer ring

Genes assigned to this bin (3):
- Solyc08g036600.3
- Solyc08g016808.1
- LOC112940596 (aladin-like)
